Carbohydrate metabolism > starch metabolism > biosynthesis > starch synthase activities > starch synthase (SSII)
Brassica napus, MapMan bin assignment (PLAZA 5.0)

Identifier: 3.2.2.4.2
Parent bin: Carbohydrate metabolism > starch metabolism > biosynthesis > starch synthase activities

Genes assigned to this bin (3):
- A05p44780
- BNapus_Darmor_BZH_scaffold_97p00120
- C09p75370
